One subsystem of Gut microbiome atlas model msp_0491, a genome-scale metabolic model of unclassified Clostridiales 4 (metagenomic species pangenome msp_0491): 18 reactions.
The model file names no subsystems; reactions are grouped by the subsystem or pathway that their identifiers have in BiGG, VMH, KEGG or MetaCyc, so a group may be only a fragment of its pathway.

1. L-Tyrosine:tRNA(Tyr) ligase (AMP-forming), EC 6.1.1.1
   ATP + H+ + L-Tyrosine + tRNA(Tyr) → PPi + AMP + L-Tyrosyl-tRNA(Tyr)  (cytosol)

2. L-Alanine:tRNA(Ala) ligase (AMP-forming), EC 6.1.1.7
   ATP + L-Alanine + H+ + tRNA(Ala) → PPi + AMP + L-Alanyl-tRNA  (cytosol)

3. L-Arginine:tRNA(Arg) ligase (AMP-forming), EC 6.1.1.19
   ATP + L-Arginine + H+ + tRNA(Arg) → PPi + AMP + L-Arginyl-tRNA  (cytosol)

4. L-Asparagine:tRNA(Asn) ligase (AMP-forming), EC 6.1.1.22
   ATP + H+ + L-Asparagine + tRNA(Asn) → PPi + AMP + Asn-tRNA(Asn)  (cytosol)

5. L-Cysteine:tRNA(Cys) ligase (AMP-forming), EC 6.1.1.16
   ATP + H+ + L-Cysteine + tRNA(Cys) → PPi + AMP + L-Cysteinyl-tRNA(Cys)  (cytosol)

6. L-Glutamine:tRNA(Gln) ligase (AMP-forming), EC 6.1.1.18
   ATP + L-Glutamine + H+ + tRNA(Gln) → PPi + AMP + Gln-tRNA(Gln)  (cytosol)

7. Glycine:tRNA(Gly) ligase (AMP-forming), EC 6.1.1.14
   ATP + Glycine + H+ + tRNA(Gly) → PPi + AMP + Glycyl-tRNA(Gly)  (cytosol)

8. L-Histidine:tRNA(His) ligase (AMP-forming), EC 6.1.1.21
   ATP + H+ + L-Histidine + tRNA(His) → PPi + AMP + L-Histidyl-tRNA(His)  (cytosol)

9. L-Isoleucine:tRNA(Ile) ligase (AMP-forming), EC 6.1.1.5
   ATP + H+ + L-Isoleucine + tRNA(Ile) → PPi + AMP + L-Isoleucyl-tRNA(Ile)  (cytosol)

10. L-Leucine:tRNA(Leu) ligase (AMP-forming), EC 6.1.1.4
   ATP + H+ + L-Leucine + tRNA(Leu) → PPi + AMP + L-Leucyl-tRNA  (cytosol)

11. L-Methionine:tRNAMet ligase (AMP-forming), EC 6.1.1.10
   ATP + L-Methionine + H+ + tRNA(Met) → PPi + AMP + L-Methionyl-tRNA  (cytosol)

12. L-Phenylalanine:tRNA(Ala) ligase (AMP-forming), EC 6.1.1.20
   ATP + L-Phenylalanine + H+ + tRNA(Phe) → PPi + AMP + L-Phenylalanyl-tRNA(Phe)  (cytosol)

13. L-Proline:tRNA(Pro) ligase (AMP-forming), EC 6.1.1.15
   ATP + H+ + L-Proline + tRNA(Pro) → PPi + AMP + L-Prolyl-tRNA(Pro)  (cytosol)

14. L-Serine:tRNA(Ser) ligase (AMP-forming), EC 6.1.1.11
   ATP + L-Serine + tRNA(Ser) → PPi + AMP + L-Seryl-tRNA(Ser)  (cytosol)

15. L-Threonine:tRNA(Thr) ligase (AMP-forming), EC 6.1.1.3
   ATP + L-Threonine + tRNA(Thr) → PPi + AMP + L-Threonyl-tRNA(Thr)  (cytosol)

16. L-Tryptophan -tRNA(Trp) ligase (AMP-forming), EC 6.1.1.2
   ATP + L-Tryptophan + H+ + tRNA(Trp) → PPi + AMP + L-Tryptophanyl-tRNA(Trp)  (cytosol)

17. L-Valine:tRNAVal ligase (AMP-forming), EC 6.1.1.9
   ATP + H+ + L-Valine + tRNA(Val) → PPi + AMP + L-Valyl-tRNA(Val)  (cytosol)

18. L-Aspartate:tRNA(Asp) ligase (AMP-forming), EC 6.1.1.12, 6.1.1.23
   ATP + L-Aspartate + H+ + tRNA(Asp) → PPi + AMP + L-Aspartyl-tRNA(Asp)  (cytosol)

Subsystem: Aminoacyl-tRNA biosynthesis